# beta-Alanine metabolism - Ficedula albicollis (collared flycatcher)
KEGG pathway fab00410
Organism: Ficedula albicollis (collared flycatcher) (Eukaryotes > Animals > Birds > Passeriformes)
The steps and any description are KEGG's general ones. This genome's genes are matched to them by orthology.
Class: Metabolism > Metabolism of other amino acids

[Pyrimidine degradation, uracil => beta-alanine, thymine => 3-aminoisobutanoate (module M00046, complete in this genome)]
(1) Uracil <=> 5,6-Dihydrouracil. 5,6-Dihydrouracil + NADP+ <=> Uracil + NADPH + H+ (R00978, EC 1.3.1.2). Catalysed by dihydropyrimidine dehydrogenase (NADP+): DPYD (101814169).
(2) 5,6-Dihydrouracil <=> 3-Ureidopropionate. 5,6-Dihydrouracil + H2O <=> 3-Ureidopropionate (R02269, EC 3.5.2.2). Catalysed by dihydropyrimidinase: DPYS (101806098).
(3) 3-Ureidopropionate <=> beta-Alanine. 3-Ureidopropionate + H2O <=> beta-Alanine + CO2 + Ammonia (R00905, EC 3.5.1.6). Catalysed by beta-ureidopropionase: UPB1 (101811213).
(4) New starting compound: Thymine => (R)-5,6-Dihydrothymine. (R)-5,6-Dihydrothymine + NADP+ <=> Thymine + NADPH + H+ (R01415, EC 1.3.1.2). Catalysed by dihydropyrimidine dehydrogenase (NADP+): DPYD.
(5) (R)-5,6-Dihydrothymine => (R)-3-Ureidoisobutyrate. (R)-5,6-Dihydrothymine + H2O <=> (R)-3-Ureidoisobutyrate (R03055, EC 3.5.2.2). Catalysed by dihydropyrimidinase: DPYS.
(6) (R)-3-Ureidoisobutyrate => (R)-3-Amino-2-methylpropanoate. (R)-3-Ureidoisobutyrate + H2O <=> (R)-3-Amino-2-methylpropanoate + CO2 + Ammonia (R04666, EC 3.5.1.6). Catalysed by beta-ureidopropionase: UPB1.

[Malonate semialdehyde pathway, propanoyl-CoA => acetyl-CoA (module M00013, partly present)]
(1) Propanoyl-CoA <=> Propenoyl-CoA. Electron-transferring flavoprotein + Propanoyl-CoA <=> Reduced electron-transferring flavoprotein + Propenoyl-CoA (R04432, EC 1.3.8.1). Catalysed by butyryl-CoA dehydrogenase: ACADS (101818866). Alternatively: Propanoyl-CoA + Oxygen <=> Propenoyl-CoA + Hydrogen peroxide (R12356, EC 1.3.3.6). Catalysed by acyl-CoA oxidase: ACOX1 (101805996), ACOX3 (101822181).
(2) Propenoyl-CoA <=> 3-Hydroxypropionyl-CoA. 3-Hydroxypropionyl-CoA <=> Propenoyl-CoA + H2O (R03045, EC 4.2.1.17). Catalysed by enoyl-CoA hydratase: ECHS1 (101807384); enoyl-CoA hydratase / 3-hydroxyacyl-CoA dehydrogenase / 3,2-trans-enoyl-CoA isomerase: EHHADH (101818793); enoyl-CoA hydratase / long-chain 3-hydroxyacyl-CoA dehydrogenase: HADHA (101815112).
(3) 3-Hydroxypropionyl-CoA <=> 3-Hydroxypropanoate. 3-Hydroxypropanoate + CoA <=> 3-Hydroxypropionyl-CoA + H2O (R03158, EC 3.1.2.4). Catalysed by 3-hydroxyisobutyryl-CoA hydrolase: HIBCH (101813041).
(4) 3-Hydroxypropanoate <=> 3-Oxopropanoate. Reaction R01608. No gene is listed for this step.
(5) 3-Oxopropanoate => Acetyl-CoA. 3-Oxopropanoate + CoA + NAD+ <=> Acetyl-CoA + CO2 + NADH + H+ (R00705, EC 1.2.1.18, 1.2.1.27). Catalysed by malonate-semialdehyde dehydrogenase (acetylating) / methylmalonate-semialdehyde dehydrogenase: ALDH6A1 (101820608). Alternatively: 3-Oxopropanoate + CoA + NADP+ <=> Acetyl-CoA + CO2 + NADPH + H+ (R00706, EC 1.2.1.18). Catalysed by malonate-semialdehyde dehydrogenase (acetylating) / methylmalonate-semialdehyde dehydrogenase: ALDH6A1.

[Further reactions]
* beta-Alanine <=> 3-Oxopropanoate. beta-Alanine + 2-Oxoglutarate <=> 3-Oxopropanoate + L-Glutamate (R00908, EC 2.6.1.19). Catalysed by 4-aminobutyrate aminotransferase / (S)-3-amino-2-methylpropionate transaminase: ABAT (101820556).
* beta-Alanine <=> beta-Alanyl-L-lysine. ATP + L-Lysine + beta-Alanine <=> ADP + Orthophosphate + beta-Alanyl-L-lysine (R00910, EC 6.3.2.11). Catalysed by carnosine synthase: CARNS1 (101810237).
* beta-Alanine => beta-Alanyl-L-arginine. ATP + L-Arginine + beta-Alanine <=> ADP + Orthophosphate + beta-Alanyl-L-arginine (R00912, EC 6.3.2.11). Catalysed by carnosine synthase: CARNS1.
* beta-Alanine => Carnosine. ATP + L-Histidine + beta-Alanine <=> ADP + Orthophosphate + Carnosine (R01164, EC 6.3.2.11). Catalysed by carnosine synthase: CARNS1.
* Carnosine => beta-Alanine + L-Histidine. Carnosine + H2O <=> beta-Alanine + L-Histidine (R01166, EC 3.4.13.18, 3.4.13.20). Catalysed by beta-Ala-His dipeptidase: CNDP1 (101819344); cytosolic nonspecific dipeptidase: CNDP2 (101807367).
* beta-Alanine => beta-Alanyl-N(pi)-methyl-L-histidine. ATP + N(pi)-Methyl-L-histidine + beta-Alanine <=> ADP + Orthophosphate + beta-Alanyl-N(pi)-methyl-L-histidine (R03286, EC 6.3.2.11). Catalysed by carnosine synthase: CARNS1.
* beta-Alanyl-N(pi)-methyl-L-histidine => beta-Alanine. beta-Alanyl-N(pi)-methyl-L-histidine + H2O <=> beta-Alanine + N(pi)-Methyl-L-histidine (R03288, EC 3.4.13.20). Catalysed by beta-Ala-His dipeptidase: CNDP1.
* L-Aspartate => beta-Alanine. L-Aspartate <=> beta-Alanine + CO2 (R00489, EC 4.1.1.11, 4.1.1.15). Catalysed by glutamate decarboxylase: GAD2 (101808900), GAD1 (101809604); sulfinoalanine decarboxylase / aspartate 1-decarboxylase: CSAD (101806145), GADL1 (101810854).
* Malonyl-CoA => Acetyl-CoA. Malonyl-CoA <=> Acetyl-CoA + CO2 (R00233, EC 4.1.1.9). Catalysed by malonyl-CoA decarboxylase: MLYCD (101809549).
* Spermine => Spermidine + 3-Aminopropanal. Spermine + Oxygen + H2O <=> Spermidine + 3-Aminopropanal + Hydrogen peroxide (R09076, EC 1.5.3.16). Catalysed by spermine oxidase: SMOX (101815717).
* 3-Aminopropanal => beta-Alanine. 3-Aminopropanal + NAD+ + H2O <=> beta-Alanine + NADH + H+ (R00904, EC 1.2.1.3, 1.2.1.5). Catalysed by aldehyde dehydrogenase (NAD+): ALDH2 (101806904), ALDH3A2 (101815875); aldehyde dehydrogenase (NAD(P)+): 101809399, ALDH3B1 (101809598); aldehyde dehydrogenase family 9 member A1: ALDH9A1 (101805672); aldehyde dehydrogenase family 7 member A1: ALDH7A1 (101806923).
* 4-Aminobutyraldehyde => 4-Aminobutanoate. 4-Aminobutyraldehyde + NAD+ + H2O <=> 4-Aminobutanoate + NADH + H+ (R02549, EC 1.2.1.3). Catalysed by aldehyde dehydrogenase (NAD+): ALDH2, ALDH3A2; aldehyde dehydrogenase family 9 member A1: ALDH9A1; aldehyde dehydrogenase family 7 member A1: ALDH7A1.
* 1,3-Diaminopropane => 3-Aminopropanal. 1,3-Diaminopropane + Oxygen + H2O <=> 3-Aminopropanal + Ammonia + Hydrogen peroxide (R03139, EC 1.4.3.21). Catalysed by primary-amine oxidase: AOC3 (101821363).

[Compounds on the reference map, across all species]
Acetyl-CoA; L-Aspartate; Malonyl-CoA; beta-Alanine; Propanoyl-CoA; Uracil; L-Histidine; 3-Oxopropanoate; Spermidine; 4-Aminobutanoate; Malonate; Carnosine; 5,6-Dihydrouracil; 4-Aminobutyraldehyde; Spermine; Propynoate; Pantothenate; Propenoyl-CoA; 1,3-Diaminopropane; 3-Hydroxypropanoate; N-Acetyl-beta-alanine; beta-Alanyl-N(pi)-methyl-L-histidine; beta-Alanyl-CoA; 3-Ureidopropionate; D-4'-Phosphopantothenate; Quinolinate; beta-Alanyl-L-arginine; beta-Alanyl-L-lysine; 3-Aminopropanal; 3-Hydroxypropionyl-CoA; beta-Nitropropanoate; 3-Aminopropiononitrile

[Modules complete in this genome]
* Pyrimidine degradation, uracil => beta-alanine, thymine => 3-aminoisobutanoate (M00046)

[Related pathways]
* Fatty acid biosynthesis; Pyrimidine metabolism; Alanine, aspartate and glutamate metabolism; Arginine and proline metabolism; Propanoate metabolism; Pantothenate and CoA biosynthesis
